Protein modification > protein folding and quality control > N-glycan-dependent machinery > CNX-CRT cycle > CNX lectin chaperone
Ostreococcus lucimarinus, MapMan bin assignment (Mercator4 X4, Ensembl Plants 39)

Identifier: 18.13.1.1.1
Parent bin: Protein modification > protein folding and quality control > N-glycan-dependent machinery > CNX-CRT cycle

Genes assigned to this bin (1):
- OSTLU_2616 (predicted protein)
